Pathway: Lysine biosynthesis - Thiomicrospira cyclica
KEGG pathway tcy00300
Organism: Thiomicrospira cyclica (Prokaryotes > Bacteria > other Gammaproteobacteria > Thiomicrospira)
Projected from a reference pathway through KEGG orthologs, so not all of it need apply to this organism.
Class: Metabolism > Amino acid metabolism

Lysine biosynthesis, succinyl-DAP pathway, aspartate => lysine (module M00016, complete in this genome):
1. L-Aspartate => 4-Phospho-L-aspartate. ATP + L-Aspartate <=> ADP + 4-Phospho-L-aspartate (R00480, EC 2.7.2.4). Catalysed by aspartate kinase: Thicy_0505.
2. 4-Phospho-L-aspartate => L-Aspartate 4-semialdehyde. L-Aspartate 4-semialdehyde + Orthophosphate + NADP+ <=> 4-Phospho-L-aspartate + NADPH + H+ (R02291, EC 1.2.1.11). Catalysed by aspartate-semialdehyde dehydrogenase: Thicy_0620.
3. L-Aspartate 4-semialdehyde => (2S,4S)-4-Hydroxy-2,3,4,5-tetrahydrodipicolinate. L-Aspartate 4-semialdehyde + Pyruvate <=> (2S,4S)-4-Hydroxy-2,3,4,5-tetrahydrodipicolinate + H2O (R10147, EC 4.3.3.7). Catalysed by 4-hydroxy-tetrahydrodipicolinate synthase: Thicy_0836.
4. (2S,4S)-4-Hydroxy-2,3,4,5-tetrahydrodipicolinate => 2,3,4,5-Tetrahydrodipicolinate. 2,3,4,5-Tetrahydrodipicolinate + NAD+ + H2O <=> (2S,4S)-4-Hydroxy-2,3,4,5-tetrahydrodipicolinate + NADH + H+ (R04198, EC 1.17.1.8). Catalysed by 4-hydroxy-tetrahydrodipicolinate reductase: Thicy_1055. Alternatively: 2,3,4,5-Tetrahydrodipicolinate + NADP+ + H2O <=> (2S,4S)-4-Hydroxy-2,3,4,5-tetrahydrodipicolinate + NADPH + H+ (R04199, EC 1.17.1.8). Catalysed by 4-hydroxy-tetrahydrodipicolinate reductase: Thicy_1055.
5. 2,3,4,5-Tetrahydrodipicolinate => N-Succinyl-2-L-amino-6-oxoheptanedioate. Succinyl-CoA + 2,3,4,5-Tetrahydrodipicolinate + H2O <=> CoA + N-Succinyl-2-L-amino-6-oxoheptanedioate (R04365, EC 2.3.1.117). Catalysed by 2,3,4,5-tetrahydropyridine-2,6-dicarboxylate N-succinyltransferase: Thicy_1114.
6. N-Succinyl-2-L-amino-6-oxoheptanedioate <=> N-Succinyl-LL-2,6-diaminoheptanedioate. N-Succinyl-LL-2,6-diaminoheptanedioate + 2-Oxoglutarate <=> N-Succinyl-2-L-amino-6-oxoheptanedioate + L-Glutamate (R04475, EC 2.6.1.17). Catalysed by acetylornithine/N-succinyldiaminopimelate aminotransferase: Thicy_1307.
7. N-Succinyl-LL-2,6-diaminoheptanedioate => LL-2,6-Diaminoheptanedioate. N-Succinyl-LL-2,6-diaminoheptanedioate + H2O <=> Succinate + LL-2,6-Diaminoheptanedioate (R02734, EC 3.5.1.18). Catalysed by succinyl-diaminopimelate desuccinylase: Thicy_1116.
8. LL-2,6-Diaminoheptanedioate <=> meso-2,6-Diaminoheptanedioate (R02735, EC 5.1.1.7). Catalysed by diaminopimelate epimerase: Thicy_0370.
9. meso-2,6-Diaminoheptanedioate => L-Lysine. meso-2,6-Diaminoheptanedioate <=> L-Lysine + CO2 (R00451, EC 4.1.1.20). Catalysed by diaminopimelate decarboxylase: Thicy_0151.

Further reactions:
  meso-2,6-Diaminoheptanedioate => UDP-N-acetylmuramoyl-L-alanyl-gamma-D-glutamyl-meso-2,6-diaminopimelate. ATP + UDP-N-acetylmuramoyl-L-alanyl-D-glutamate + meso-2,6-Diaminoheptanedioate <=> ADP + Orthophosphate + UDP-N-acetylmuramoyl-L-alanyl-gamma-D-glutamyl-meso-2,6-diaminopimelate (R02788, EC 6.3.2.13). Catalysed by UDP-N-acetylmuramoyl-L-alanyl-D-glutamate--2,6-diaminopimelate ligase: Thicy_1347.
  UDP-N-acetylmuramoyl-L-alanyl-gamma-D-glutamyl-meso-2,6-diaminopimelate => UDP-N-acetylmuramoyl-L-alanyl-D-glutamyl-6-carboxy-L-lysyl-D-alanyl-D-alanine. ATP + UDP-N-acetylmuramoyl-L-alanyl-gamma-D-glutamyl-meso-2,6-diaminopimelate + D-Alanyl-D-alanine <=> ADP + Orthophosphate + UDP-N-acetylmuramoyl-L-alanyl-D-glutamyl-6-carboxy-L-lysyl-D-alanyl-D-alanine (R04617, EC 6.3.2.10). Catalysed by UDP-N-acetylmuramoyl-tripeptide--D-alanyl-D-alanine ligase: Thicy_1346.
  L-Homoserine <=> L-Aspartate 4-semialdehyde. L-Homoserine + NAD+ <=> L-Aspartate 4-semialdehyde + NADH + H+ (R01773, EC 1.1.1.3). Catalysed by homoserine dehydrogenase: Thicy_0719.
  L-Homoserine <=> L-Aspartate 4-semialdehyde. L-Homoserine + NADP+ <=> L-Aspartate 4-semialdehyde + NADPH + H+ (R01775, EC 1.1.1.3). Catalysed by homoserine dehydrogenase: Thicy_0719.

Modules complete in this genome:
  Lysine biosynthesis, succinyl-DAP pathway, aspartate => lysine (M00016)
